L-serine biosynthesis in Cyprinus carpio carpio

Class: Amino-acid biosynthesis. Proteins placed by automatic annotation (unreviewed entries).

Sub-pathway: L-serine from 3-phospho-D-glycerate
Step 3 of 3: phosphoserine phosphatase (EC 3.1.3.3). Genes: ENSCCRG00000051157.2 (A0A8C1FN54)
  O-phospho-L-serine + H2O = L-serine + phosphate [RHEA:21208]
  O-phospho-D-serine + H2O = D-serine + phosphate [RHEA:24873]
Step 3 of 3: phosphoserine phosphatase (EC 3.1.3.3). Genes: ENSCCRG00000051157.2 (A0A8C1FNM2)
  O-phospho-D-serine + H2O = D-serine + phosphate [RHEA:24873]
  O-phospho-L-serine + H2O = L-serine + phosphate [RHEA:21208]
